Citrate cycle (TCA cycle) - Hymenobacter qilianensis
KEGG pathway hqi00020
Organism: Hymenobacter qilianensis (Prokaryotes > Bacteria > Bacteroidota > Hymenobacter)
The steps and any description are KEGG's general ones. This genome's genes are matched to them by orthology.
Class: Metabolism > Carbohydrate metabolism

Citrate cycle, second carbon oxidation, 2-oxoglutarate => oxaloacetate (module M00011, complete in this genome)
(1) 2-Oxoglutarate + Enzyme N6-(lipoyl)lysine => [Dihydrolipoyllysine-residue succinyltransferase] S-succinyldihydrolipoyllysine. 2-Oxoglutarate + Thiamin diphosphate <=> 3-Carboxy-1-hydroxypropyl-ThPP + CO2 (R00621, EC 1.2.4.2). Catalysed by 2-oxoglutarate dehydrogenase E1 component: H9L05_08765. Then: 3-Carboxy-1-hydroxypropyl-ThPP + Enzyme N6-(lipoyl)lysine <=> [Dihydrolipoyllysine-residue succinyltransferase] S-succinyldihydrolipoyllysine + Thiamin diphosphate (R03316, EC 1.2.4.2). Catalysed by 2-oxoglutarate dehydrogenase E1 component: H9L05_08765. Alternatively: 2-Oxoglutarate + Enzyme N6-(lipoyl)lysine <=> [Dihydrolipoyllysine-residue succinyltransferase] S-succinyldihydrolipoyllysine + CO2 (R01700, EC 1.2.4.2). Catalysed by 2-oxoglutarate dehydrogenase E1 component: H9L05_08765.
(2) [Dihydrolipoyllysine-residue succinyltransferase] S-succinyldihydrolipoyllysine <=> Succinyl-CoA + Enzyme N6-(dihydrolipoyl)lysine. Succinyl-CoA + Enzyme N6-(dihydrolipoyl)lysine <=> CoA + [Dihydrolipoyllysine-residue succinyltransferase] S-succinyldihydrolipoyllysine (R02570, EC 2.3.1.61). Catalysed by 2-oxoglutarate dehydrogenase E2 component (dihydrolipoamide succinyltransferase): odhB (H9L05_08770), H9L05_18755.
(3) Enzyme N6-(dihydrolipoyl)lysine <=> Enzyme N6-(lipoyl)lysine. Enzyme N6-(dihydrolipoyl)lysine + NAD+ <=> Enzyme N6-(lipoyl)lysine + NADH + H+ (R07618, EC 1.8.1.4). Catalysed by dihydrolipoyl dehydrogenase: lpdA (H9L05_08790), lpdA (H9L05_22495).
(4) Succinyl-CoA <=> Succinate. ATP + Succinate + CoA <=> ADP + Orthophosphate + Succinyl-CoA (R00405, EC 6.2.1.5). Catalysed by succinyl-CoA synthetase alpha subunit: sucD (H9L05_03185); succinyl-CoA synthetase beta subunit: sucC (H9L05_00910).
(5) Succinate <=> Fumarate. Quinone + Succinate <=> Hydroquinone + Fumarate (R02164, EC 1.3.5.1). Catalysed by succinate dehydrogenase flavoprotein subunit: H9L05_01160; succinate dehydrogenase iron-sulfur subunit: H9L05_01165; succinate dehydrogenase cytochrome b subunit: H9L05_01155.
(6) Fumarate <=> (S)-Malate. (S)-Malate <=> Fumarate + H2O (R01082, EC 4.2.1.2). Catalysed by fumarate hydratase, class II: fumC (H9L05_06935).
(7) (S)-Malate => Oxaloacetate. (S)-Malate + NAD+ <=> Oxaloacetate + NADH + H+ (R00342, EC 1.1.1.37). Catalysed by malate dehydrogenase: mdh (H9L05_02200). Alternatively: (S)-Malate + Quinone <=> Oxaloacetate + Hydroquinone (R00361, EC 1.1.5.4). Catalysed by malate dehydrogenase (quinone): H9L05_00325.

Citrate cycle (TCA cycle, Krebs cycle) (module M00009, partly present)
(1) Acetyl-CoA + Oxaloacetate <=> Citrate. Citrate + CoA <=> Acetyl-CoA + H2O + Oxaloacetate (R00351, EC 2.3.3.1). Catalysed by citrate synthase: H9L05_18115.
(2) Citrate <=> Isocitrate. Reaction R01325 then R01900 or R01324. No gene is listed for this step.
(3) Isocitrate => 2-Oxoglutarate. Isocitrate + NADP+ <=> Oxalosuccinate + NADPH + H+ (R01899, EC 1.1.1.42). Catalysed by isocitrate dehydrogenase: icd (H9L05_03485), H9L05_15225. Then: Oxalosuccinate <=> 2-Oxoglutarate + CO2 (R00268, EC 1.1.1.42). Catalysed by isocitrate dehydrogenase: icd, H9L05_15225. Alternatively: Isocitrate + NADP+ <=> 2-Oxoglutarate + CO2 + NADPH + H+ (R00267, EC 1.1.1.42). Catalysed by isocitrate dehydrogenase: icd, H9L05_15225. Alternatively: Isocitrate + NAD+ <=> 2-Oxoglutarate + CO2 + NADH + H+ (R00709, EC 1.1.1.41). Catalysed by isocitrate dehydrogenase (NAD+): H9L05_07480.
(4) 2-Oxoglutarate + Enzyme N6-(lipoyl)lysine => [Dihydrolipoyllysine-residue succinyltransferase] S-succinyldihydrolipoyllysine. Reaction R00621 (H9L05_08765), as in step 1 of module M00011. Then: Reaction R03316 (H9L05_08765), as in step 1 of module M00011. Alternatively: Reaction R01700 (H9L05_08765), as in step 1 of module M00011.
(5) [Dihydrolipoyllysine-residue succinyltransferase] S-succinyldihydrolipoyllysine <=> Succinyl-CoA + Enzyme N6-(dihydrolipoyl)lysine. Reaction R02570 (odhB, H9L05_18755), as in step 2 of module M00011.
(6) Enzyme N6-(dihydrolipoyl)lysine <=> Enzyme N6-(lipoyl)lysine. Reaction R07618 (lpdA), as in step 3 of module M00011.
(7) Succinyl-CoA <=> Succinate. Reaction R00405 (sucD, sucC), as in step 4 of module M00011.
(8) Succinate <=> Fumarate. Reaction R02164 (H9L05_01160, H9L05_01165, H9L05_01155), as in step 5 of module M00011.
(9) Fumarate <=> (S)-Malate. Reaction R01082 (fumC), as in step 6 of module M00011.
(10) (S)-Malate => Oxaloacetate. Reaction R00342 (mdh), as in step 7 of module M00011. Alternatively: Reaction R00361 (H9L05_00325), as in step 7 of module M00011.

Further reactions
Pyruvate + Thiamin diphosphate => 2-(alpha-Hydroxyethyl)thiamine diphosphate. Pyruvate + Thiamin diphosphate <=> 2-(alpha-Hydroxyethyl)thiamine diphosphate + CO2 (R00014, EC 1.2.4.1). Catalysed by pyruvate dehydrogenase E1 component subunit alpha: pdhA (H9L05_07150); pyruvate dehydrogenase E1 component subunit beta: H9L05_19735.
2-(alpha-Hydroxyethyl)thiamine diphosphate + Enzyme N6-(lipoyl)lysine <=> [Dihydrolipoyllysine-residue acetyltransferase] S-acetyldihydrolipoyllysine + Thiamin diphosphate (R03270, EC 1.2.4.1). Catalysed by pyruvate dehydrogenase E1 component subunit alpha: pdhA; pyruvate dehydrogenase E1 component subunit beta: H9L05_19735.

Modules complete in this genome
Citrate cycle, second carbon oxidation, 2-oxoglutarate => oxaloacetate (M00011)
